Non-phosphorylated Entner-Doudoroff pathway in Coriobacterium glomerans PW2

Genome GCF_000195315.1 (Actinomycetota); 4 of 11 orthologous groups present.

- Gdh, Glucose 1-dehydrogenase (COG1063; EC 1.1.1.47): CORGL_RS01245 (WP_013708109.1, 419 aa), CORGL_RS02140 (WP_013708278.1, 345 aa), CORGL_RS04895 (WP_013708807.1, 356 aa), CORGL_RS06285 (WP_013709074.1, 363 aa), CORGL_RS07385 (WP_013709276.1, 353 aa), CORGL_RS07685 (WP_013709335.1, 355 aa), CORGL_RS07695 (WP_013709337.1, 358 aa)
  (1) D-glucose + NADP(+) = D-glucono-1,5-lactone + NADPH + H(+). (2) D-glucose + NAD(+) = D-glucono-1,5-lactone + NADH + H(+)
- GntF, Gluconate kinase (COG1070; EC 2.7.1.12): CORGL_RS01860 (WP_013708225.1, 549 aa), CORGL_RS02805 (WP_013708408.1, 491 aa), CORGL_RS03645 (WP_013708569.1, 510 aa), CORGL_RS04035 (WP_013708651.1, 534 aa), CORGL_RS08800 (WP_013709558.1, 496 aa)
  D-gluconate + ATP = 6-phospho-D-gluconate + ADP + H(+)
- Gad, Gluconate dehydratase (COG4948; EC 4.2.1.39): CORGL_RS06885 (WP_013709188.1, 442 aa), CORGL_RS06890 (WP_013709189.1, 446 aa)
  D-gluconate = 2-dehydro-3-deoxy-D-gluconate + H2O
- GarK, Glycerate 2-kinase (COG1929; EC 2.7.1.165): CORGL_RS06875 (WP_245526895.1, 425 aa)
  (R)-glycerate + ATP = (2R)-2-phosphoglycerate + ADP + H(+)
Not found in this genome: Gld (COG2303), Gnl (COG3386), GntK (COG3265), CutA (COG1529), CutB (COG1319), CutC (COG2080), GckA (COG2379)
